Pathway: Quorum sensing - Brevundimonas vesicularis
KEGG pathway bvc02024
Organism: Brevundimonas vesicularis (Prokaryotes > Bacteria > Alphaproteobacteria > Brevundimonas)
Genes are placed on KEGG's reference pathway by orthology. The organism may not use every step.
Class: Cellular Processes > Cellular community - prokaryotes

Quorum sensing (QS) is a regulatory system that allows bacteria to share information about cell density and adjust gene expression accordingly. All QS bacteria produce and release chemical signal molecules called autoinducers (AIs) that increase in concentration as a function of cell density. The most commonly studied AIs belong to one of the following three categories: acylated homoserine lactones, also referred to as AI-1, used by Gram-negative bacteria; peptide signals, used by Gram-positive bacteria; and AI-2, used by both Gram-negative and Gram-positive bacteria. QS can be divided into at least 4 steps: production of AIs by the bacterial cell; release of AIs, either actively or passively, into the surrounding environment; recognition of AIs by specific receptors; and leading to changes in gene regulation once they exceed a threshold concentration. The processes controlled by QS include virulence, competence, conjugation, antibiotic production, motility, sporulation, and biofilm formation.

Genes:
  CEP68_16115: RNA chaperone Hfq [K03666]
  trpE (CEP68_00185): anthranilate synthase component I [K01657; EC 4.1.3.27]
  CEP68_00195: type 1 glutamine amidotransferase [K01658; EC 4.1.3.27]
  CEP68_14960: 3-deoxy-7-phosphoheptulonate synthase class II [K01626; EC 2.5.1.54]
  CEP68_16015: DNA-binding response regulator [K07667]
  trbB (CEP68_08980): P-type conjugative transfer ATPase TrbB [K20527; EC 7.4.2.8]
  CEP68_08985: conjugal transfer protein TrbC [K20528]
  CEP68_08990: conjugal transfer protein [K20529]
  CEP68_08995: conjugal transfer protein TrbE [K20530; EC 7.4.2.8]
  trbJ (CEP68_09000): P-type conjugative transfer protein TrbJ [K20266]
  trbL (CEP68_09010): P-type conjugative transfer protein TrbL [K07344]
  CEP68_09015: conjugal transfer protein TrbF [K20531]
  trbG (CEP68_09020): P-type conjugative transfer protein TrbG [K20532]
  CEP68_09025: conjugal transfer protein TraI [K20533]
  CEP68_03105: AMP-dependent synthetase [K01897; EC 6.2.1.3]
  CEP68_10080: transcriptional repressor [K09823]
  CEP68_07195: transcriptional repressor [K09823]
  CEP68_00060: deaminase [K11752; EC 3.5.4.26, 1.1.1.193]
  CEP68_10680: cytidine deaminase [K11752; EC 3.5.4.26, 1.1.1.193]
  CEP68_12425: hypothetical protein [K09936]
  CEP68_09540: membrane protein insertase YidC [K03217]
  CEP68_14495: preprotein translocase subunit SecE [K03073]
  secG (CEP68_00170): preprotein translocase subunit SecG [K03075]
  CEP68_01205: preprotein translocase subunit SecY [K03076]
  yajC (CEP68_15910): preprotein translocase subunit YajC [K03210]
  CEP68_08295: preprotein translocase subunit SecA [K03070; EC 7.4.2.8]
  CEP68_10300: signal recognition particle-docking protein FtsY [K03110]
  CEP68_08250: protein-export chaperone SecB [K03071]
  CEP68_10125: signal recognition particle protein [K03106; EC 3.6.5.4]

Compounds on the reference map, across all species:
Oxygen; Orthophosphate; Sulfate; Succinate semialdehyde; 4-Aminobutanoate; L-Noradrenaline; L-Adrenaline; L-Fucose; N-Butyryl-L-homoserine lactone; N-(3-Oxooctanoyl)homoserine lactone; N-Heptanoylhomoserine lactone; N-(3-Hydroxy-7-cis-tetradecenoyl)homoserine lactone; 2-Heptyl-3-hydroxy-quinolone; AI-2; 3',5'-Cyclic diGMP; CAI-1; N-Acyl-L-homoserine lactone; cis-11-Methyl-2-dodecenoic acid; 2-Heptyl-4(1H)-quinolone; N-(4-Coumaroyl)-L-homoserine lactone; (4S)-4-Hydroxy-5-phosphooxypentane-2,3-dione; N-(3-Hydroxybutanoyl)-L-homoserine lactone; N-Hexanoyl-L-homoserine lactone; N-(3-Oxohexanoyl)-L-homoserine lactone; N-Octanoyl-L-homoserine lactone; N-3-Hydroxyoctanoyl-L-homoserine lactone; N-3-Oxo-dodecanoyl-L-homoserine lactone; cis-2-Dodecenoic acid; AIP-1; CSP; CSP; Blp; SHP2; SHP3; cCF10; iCF10; cAD1; iAD1; ComX pheromone; PhrA pentapeptide; PhrC pentapeptide; PhrE pentapeptide; PhrF pentapeptide; PhrG pentapeptide; PhrH pentapeptide; PhrK pentapeptide; NprX peptide; PapR peptide; AIP-2; AIP-3; AIP-4; AgrD peptide; AgrD1 peptide; GBAP; R-THMF

Related pathways:
  Flagellar assembly
